Pathway: Two-component system - Streptomyces fodineus
KEGG pathway spun02020
Organism: Streptomyces fodineus (Prokaryotes > Bacteria > Actinomycetota > Streptomyces)
Genes are placed on KEGG's reference pathway by orthology. The organism may not use every step.
Class: Environmental Information Processing > Signal transduction

Two-component signal transduction systems enable bacteria to sense, respond, and adapt to changes in their environment or in their intracellular state. Each two-component system consists of a sensor protein-histidine kinase (HK) and a response regulator (RR). In the prototypical two-component pathway, the sensor HK phosphorylates its own conserved His residue in response to a signal(s) in the environment. Subsequently, the phosphoryl group of HK is transferred onto a specific Asp residue on the RR. The activated RR can then effect changes in cellular physiology, often by regulating gene expression. Two-component pathways thus often enable cells to sense and respond to stimuli by inducing changes in transcription.

Interactions and regulation (reference wiring, genes placed by orthology)
- Orthophosphate is linked to BFF78_23200 [senX3] (relation type not given).
- BFF78_23200 [senX3] activates BFF78_23205 [regX3]/BFF78_41105 [regX3] by phosphorylation.
- BFF78_23205 [regX3]/BFF78_41105 [regX3] induces expression of BFF78_22665 [pstS]/BFF78_40925 [pstS] and BFF78_23200 [senX3].
- Potassium cation activates BFF78_11825 [kdpD]/BFF78_19825 [kdpD]/BFF78_19860 [kdpD].
- BFF78_11825 [kdpD]/BFF78_19825 [kdpD]/BFF78_19860 [kdpD] activates BFF78_11820 [kdpE]/BFF78_19830 [kdpE] by phosphorylation.
- BFF78_11820 [kdpE]/BFF78_19830 [kdpE] induces expression of BFF78_19845 [kdpA], BFF78_19840 [kdpB]/BFF78_37980 [kdpB] and BFF78_19835 [kdpC].
- BFF78_15330 [desK] group (BFF78_15330 [desK], BFF78_19320 [desK], BFF78_22275 [desK], BFF78_29585 [desK]) activates BFF78_15325 [desR] group (BFF78_15325 [desR], BFF78_19315 [desR], BFF78_22270 [desR], BFF78_29575 [desR]) by phosphorylation.
- BFF78_18615 [mprB] group (BFF78_18615 [mprB], BFF78_22785 [mprB], BFF78_41095 [mprB], BFF78_41285 [mprB]) activates BFF78_18620 [mprA] group (BFF78_18620 [mprA], BFF78_22790 [mprA], BFF78_40770 [mprA], BFF78_41280 [mprA]) by phosphorylation.
- BFF78_18620 [mprA] group induces expression of BFF78_15235 [pepD]/BFF78_21675 [pepD]/BFF78_22800 [pepD].
- CO is linked to BFF78_38575 [devS] (relation type not given).
- BFF78_38575 [devS] activates BFF78_04485 [devR]/BFF78_38545 [devR] by phosphorylation.
- Nitric oxide is linked to BFF78_38575 [devS] (relation type not given).
- Oxygen is linked to BFF78_04260 [prrB]/BFF78_40775 [prrB] (relation type not given).
- BFF78_16490 [mtrB]/BFF78_25435 [mtrB] activates BFF78_25430 [mtrA] by phosphorylation.
- BFF78_25430 [mtrA] induces expression of dnaA.
- BFF78_13070 [glnD] activates BFF78_13075 [glnB]/BFF78_28320 [glnB].

Genes
- BFF78_30840: alkaline phosphatase [K01113; EC 3.1.3.1]
- BFF78_35315: alkaline phosphatase [K01113; EC 3.1.3.1]
- BFF78_23200: two-component sensor histidine kinase [K07768; EC 2.7.13.3]
- BFF78_23205: DNA-binding response regulator [K07776]
- BFF78_41105: DNA-binding response regulator [K07776]
- BFF78_22665: phosphate ABC transporter substrate-binding protein PstS [K02040]
- BFF78_40925: phosphate ABC transporter substrate-binding protein PstS [K02040]
- BFF78_12970: RNA polymerase sigma factor WhiG [K02405]
- BFF78_11825: histidine kinase [K07646; EC 2.7.13.3]
- BFF78_19825: histidine kinase [K07646; EC 2.7.13.3]
- BFF78_19860: histidine kinase [K07646; EC 2.7.13.3]
- BFF78_11820: DNA-binding response regulator [K07667]
- BFF78_19830: DNA-binding response regulator [K07667]
- BFF78_19845: potassium-transporting ATPase subunit A [K01546]
- BFF78_19840: potassium-transporting ATPase subunit B [K01547; EC 7.2.2.6]
- BFF78_37980: potassium-transporting ATPase subunit B [K01547; EC 7.2.2.6]
- BFF78_19835: potassium-transporting ATPase subunit C [K01548]
- BFF78_31660: cytochrome B [K02259; EC 1.17.99.9]
- BFF78_18615: two-component sensor histidine kinase [K07653; EC 2.7.13.3]
- BFF78_22785: two-component sensor histidine kinase [K07653; EC 2.7.13.3]
- BFF78_41095: two-component sensor histidine kinase [K07653; EC 2.7.13.3]
- BFF78_41285: two-component sensor histidine kinase [K07653; EC 2.7.13.3]
- BFF78_18620: DNA-binding response regulator [K07669]
- BFF78_22790: DNA-binding response regulator [K07669]
- BFF78_40770: DNA-binding response regulator [K07669]
- BFF78_41280: DNA-binding response regulator [K07669]
- BFF78_15235: protease [K08372; EC 3.4.21.-]
- BFF78_21675: protease [K08372; EC 3.4.21.-]
- BFF78_22800: protease [K08372; EC 3.4.21.-]
- BFF78_16490: two-component sensor histidine kinase [K07654; EC 2.7.13.3]
- BFF78_25435: two-component sensor histidine kinase [K07654; EC 2.7.13.3]
- BFF78_25430: DNA-binding response regulator [K07670]
- dnaA (BFF78_21230): chromosomal replication initiation protein DnaA [K02313]
- BFF78_04260: two-component sensor histidine kinase [K07655; EC 2.7.13.3]
- BFF78_40775: two-component sensor histidine kinase [K07655; EC 2.7.13.3]
- BFF78_34645: D-alanyl-D-alanine dipeptidase [K08641; EC 3.4.13.22]
- BFF78_29930: hypothetical protein [K18353]
- BFF78_15655: hypothetical protein [K19610]
- BFF78_08035: thiopeptide-type bacteriocin biosynthesis domain protein [K20483; EC 3.13.2.4]
- BFF78_08040: lanthionine synthetase [K20484; EC 3.13.2.4]
- BFF78_09070: citrate (pro-3S)-lyase [K01644; EC 4.1.3.34]
- BFF78_31010: citrate lyase subunit beta [K01644; EC 4.1.3.34]
- BFF78_04735: NAD-dependent malic enzyme [K00027; EC 1.1.1.38]
- BFF78_14595: malate dehydrogenase [K00027; EC 1.1.1.38]
- BFF78_25720: malate dehydrogenase [K00027; EC 1.1.1.38]
- BFF78_15330: histidine kinase [K07778; EC 2.7.13.3]
- BFF78_19320: histidine kinase [K07778; EC 2.7.13.3]
- BFF78_22275: histidine kinase [K07778; EC 2.7.13.3]
- BFF78_29585: two-component sensor histidine kinase [K07778; EC 2.7.13.3]
- BFF78_15325: DNA-binding response regulator [K07693]
- BFF78_19315: DNA-binding response regulator [K07693]
- BFF78_22270: DNA-binding response regulator [K07693]
- BFF78_29575: DNA-binding response regulator [K07693]
- BFF78_38575: histidine kinase [K07682; EC 2.7.13.3]
- BFF78_04485: DNA-binding response regulator [K07695]
- BFF78_38545: DNA-binding response regulator [K07695]
- BFF78_08270: hypothetical protein [K02651]
- BFF78_16010: hypothetical protein [K02651]
- BFF78_18155: hypothetical protein [K02651]
- BFF78_16055: Flp pilus assembly protein CpaB [K02279]
- BFF78_16050: septum formation initiator [K02282]
- BFF78_08285: type II secretion system protein E [K02283; EC 7.4.2.8]
- BFF78_16035: secretion protein [K02283; EC 7.4.2.8]
- BFF78_18170: type II secretion system protein E [K02283; EC 7.4.2.8]
- BFF78_19490: secretion protein [K02283; EC 7.4.2.8]
- BFF78_08280: type II secretion protein F [K12510]
- BFF78_16030: hypothetical protein [K12510]
- BFF78_18165: type II secretion system protein [K12510]
- BFF78_19485: hypothetical protein [K12510]
- BFF78_08275: type II secretion protein F [K12511]
- BFF78_16025: hypothetical protein [K12511]
- BFF78_18160: type II secretion system protein [K12511]
- BFF78_19480: hypothetical protein [K12511]
- BFF78_13070: [protein-PII] uridylyltransferase [K00990; EC 2.7.7.59]
- BFF78_13075: transcriptional regulator [K04751]
- BFF78_28320: transcriptional regulator [K04751]
- BFF78_06160: glutamine synthetase [K01915; EC 6.3.1.2]
- BFF78_29990: type I glutamate--ammonia ligase [K01915; EC 6.3.1.2]
- BFF78_30120: glutamine synthetase [K01915; EC 6.3.1.2]
- BFF78_30185: type I glutamate--ammonia ligase [K01915; EC 6.3.1.2]
- BFF78_33475: glutamine synthetase [K01915; EC 6.3.1.2]
- BFF78_06575: acetyl-CoA acetyltransferase [K00626; EC 2.3.1.9]
- BFF78_14125: acetyl-CoA acetyltransferase [K00626; EC 2.3.1.9]
- BFF78_24930: acetyl-CoA acetyltransferase [K00626; EC 2.3.1.9]
- BFF78_38710: acetyl-CoA acetyltransferase [K00626; EC 2.3.1.9]
- BFF78_13985: C4-dicarboxylate transporter DctA [K11103]
- BFF78_40075: hydrogenase expression protein HypE [K06282; EC 1.12.99.6]
- BFF78_40070: hydrogenase [K06281; EC 1.12.99.6]
- BFF78_19560: Crp/Fnr family transcriptional regulator [K10914]
- BFF78_38340: glutaminase [K01425; EC 3.5.1.2]
- BFF78_21510: cytochrome BD ubiquinol oxidase subunit I [K00425; EC 7.1.1.7]
- BFF78_21515: cytochrome d ubiquinol oxidase subunit II [K00426; EC 7.1.1.7]
- BFF78_14300: protein-tyrosine-phosphatase [K25307; EC 3.1.3.48]
- BFF78_21440: protein tyrosine phosphatase [K25307; EC 3.1.3.48]
- BFF78_26240: endoglucanase [K01179; EC 3.2.1.4]
- BFF78_34355: endoglucanase [K01179; EC 3.2.1.4]

Compounds on the reference map, across all species
Oxygen; Orthophosphate; L-Glutamate; D-Glucose; Manganese; Oxaloacetate; Zinc cation; Succinate; L-Aspartate; L-Glutamine; Copper; Nitrite; D-Glucose 6-phosphate; Fumarate; (S)-Malate; Citrate; Acetoacetate; CO; Potassium cation; Nitrate; Hydrogen; Nickel; Magnesium cation; Ubiquinone; Nitric oxide; L-Noradrenaline; Nitrogen; L-Adrenaline; Menaquinone; L-Fucose; Trimethylamine N-oxide; Bacitracin; Tetrathionate; (3R)-3-Hydroxydodecanoyl-[acyl-carrier protein]; 2-Demethylmenaquinone; Fe-enterobactin; Vancomycin; Lead; Polymyxin B; N-(3-(S)-Hydroxybutyryl)homoserine lactone; 3-Hydroxy-palmitic acid methyl ester; Ramoplanin A2; Colistin sulfate; Fe3+; AI-2; 3',5'-Cyclic diGMP; CAI-1; 12-Methyltetradecanoic acid; cis-11-Methyl-2-dodecenoic acid; AIP-1; CSP; AIP-2; AIP-3; AIP-4; AgrD1 peptide

Related pathways
- Oxidative phosphorylation; Peptidoglycan biosynthesis; Nitrogen metabolism; Flagellar assembly; Bacterial secretion system
